Histidine metabolism in Lelliottia amnigena
Subsystem of Lelliottia_amnigena_S30_bc30_testmultiplegenomes (TheMEMOLab/SalmonMicrobialGenomeAtlas_SMGA), a genome-scale metabolic model of Lelliottia amnigena. It holds 14 reactions and 12 genes.
The model file names no subsystems; reactions are grouped by the subsystem or pathway that their identifiers have in BiGG, VMH, KEGG or MetaCyc, so a group may be only a fragment of its pathway.

reaction | equation | compartment | EC | gene rule | PMID
1 5 phospho D ribosyl ATP diphosphate phospho alpha D ribosyl transferase | ATP + 5-Phospho-alpha-D-ribose 1-diphosphate -> H+ + Diphosphate + 1-(5-Phosphoribosyl)-ATP | cytosol | 2.4.2.17 | Lelliottia_amnigena_S30_bc30__testmultiplegenomes.RAST.CDS.3847 | -
Phosphoribosyl ATP pyrophosphohydrolase | H2O + 1-(5-Phosphoribosyl)-ATP -> 2 H+ + Diphosphate + 1-(5-Phosphoribosyl)-AMP | cytosol | 3.6.1.31 | Lelliottia_amnigena_S30_bc30__testmultiplegenomes.RAST.CDS.3840 | -
1 5 phospho D ribosyl AMP 1 6 hydrolase | H2O + 1-(5-Phosphoribosyl)-AMP <-> 1-(5-Phosphoribosyl)-5-[(5-phosphoribosylamino)methylideneamino]imidazole-4-carboxamide | cytosol | 3.5.4.19 | Lelliottia_amnigena_S30_bc30__testmultiplegenomes.RAST.CDS.3840 | -
N 5 Phospho D ribosylformimino 5 amino 1 5 phospho D ribosyl 4 imidazolecarboxamide ketol isomerase | H+ + 1-(5-Phosphoribosyl)-5-[(5-phosphoribosylamino)methylideneamino]imidazole-4-carboxamide <-> 5-[(5-phospho-1-deoxyribulos-1-ylamino)methylideneamino]-1-(5-phosphoribosyl)imidazole-4-carboxamide | cytosol | 5.3.1.16 | Lelliottia_amnigena_S30_bc30__testmultiplegenomes.RAST.CDS.3842 | -
R04558 | L-Glutamine + 5-[(5-phospho-1-deoxyribulos-1-ylamino)methylideneamino]-1-(5-phosphoribosyl)imidazole-4-carboxamide -> 2 H+ + L-Glutamate + D-erythro-1-(Imidazol-4-yl)glycerol 3-phosphate + 5-Amino-1-(5-Phospho-D-ribosyl)imidazole-4-carboxamide | cytosol | 2.4.2.-, 4.1.3.-, 4.3.2.10 | Lelliottia_amnigena_S30_bc30__testmultiplegenomes.RAST.CDS.3843 or Lelliottia_amnigena_S30_bc30__testmultiplegenomes.RAST.CDS.3841 | -
D erythro 1 Imidazol 4 ylglycerol 3 phosphate hydro lyase | D-erythro-1-(Imidazol-4-yl)glycerol 3-phosphate -> H2O + 3-(Imidazol-4-yl)-2-oxopropyl phosphate | cytosol | 4.2.1.19 | Lelliottia_amnigena_S30_bc30__testmultiplegenomes.RAST.CDS.3844 | -
5 Amino 2 oxopentanoate 2 oxoglutarate aminotransferase | 2-Oxoglutarate + L-Histidinol phosphate <-> L-Glutamate + 3-(Imidazol-4-yl)-2-oxopropyl phosphate | cytosol | 2.6.1.9 | Lelliottia_amnigena_S30_bc30__testmultiplegenomes.RAST.CDS.3845 | -
N Formimino L glutamate formiminohydrolase | L-Glutamate + Formamide -> H2O + N-Formimidoyl-L-glutamate | cytosol | 3.5.3.8 | Lelliottia_amnigena_S30_bc30__testmultiplegenomes.RAST.CDS.834 | -
4 imidazolone 5 propanoate amidohydrolase | H2O + H+ + 4-Imidazolone-5-propanoate -> N-Formimidoyl-L-glutamate | cytosol | 3.5.2.7 | Lelliottia_amnigena_S30_bc30__testmultiplegenomes.RAST.CDS.835 | -
4 5 Dihydro 4 oxo 5 imidazolepropanoate hydro lyase | H+ + 4-Imidazolone-5-propanoate <-> H2O + Urocanate | cytosol | 4.2.1.49 | Lelliottia_amnigena_S30_bc30__testmultiplegenomes.RAST.CDS.832 | -
L Histidinol phosphate phosphohydrolase | H2O + L-Histidinol phosphate -> Phosphate + L-Histidinol | cytosol | 3.1.3.15 | Lelliottia_amnigena_S30_bc30__testmultiplegenomes.RAST.CDS.3844 | -
L Histidinol NAD plus oxidoreductase | Nicotinamide adenine dinucleotide + L-Histidinol <-> H+ + Nicotinamide adenine dinucleotide - reduced + histl_L | cytosol | 1.1.1.23 | Lelliottia_amnigena_S30_bc30__testmultiplegenomes.RAST.CDS.3846 | -
L histidinal NAD plus oxidoreductase | H2O + Nicotinamide adenine dinucleotide + histl_L -> 2 H+ + Nicotinamide adenine dinucleotide - reduced + L-Histidine | cytosol | 1.1.1.23 | Lelliottia_amnigena_S30_bc30__testmultiplegenomes.RAST.CDS.3846 | -
L histidine ammonia lyase urocanate forming | L-Histidine -> Ammonium + Urocanate | cytosol | 4.3.1.3 | Lelliottia_amnigena_S30_bc30__testmultiplegenomes.RAST.CDS.831 | -